Organism: Microbispora rosea. Proteins placed by automatic annotation (unreviewed entries).

Sub-pathway: AMP from ADP
Step 1 of 1: adenylate kinase (EC 2.7.4.3). Genes: adk (SAMN05421833_10230, A0A1N6SKU3)
  AMP + ATP = 2 ADP [RHEA:12973]

Sub-pathway: AMP from adenine
Step 1 of 1: adenine phosphoribosyltransferase (EC 2.4.2.7). Genes: apt (SAMN05421833_10329, A0A1N6UGV6)
  AMP + diphosphate = 5-phospho-alpha-D-ribose 1-diphosphate + adenine [RHEA:16609]

Pathway: AMP biosynthesis via salvage pathway (purine metabolism) in Microbispora rosea.
